Gut microbiome atlas model msp_1387: Fructose and mannose metabolism
Organism: unclassified Desulfovibrio (metagenomic species pangenome msp_1387)
4 reactions.
The model file names no subsystems; reactions are grouped by the subsystem or pathway that their identifiers have in BiGG, VMH, KEGG or MetaCyc, so a group may be only a fragment of its pathway.

reaction | equation | compartment | EC | gene rule | PMID
rxn01620: L-Fuculose-1-phosphate lactaldehyde-lyase | L-Fuculose1-phosphate <-> Glycerone-phosphate + L-Lactaldehyde | cytosol | 4.1.2.17 | - | -
rxn01870: D-Fructose 1-phosphate D-glyceraldehyde-3-phosphate-lyase | D-fructose-1-phosphate -> Glycerone-phosphate + D-Glyceraldehyde | cytosol | 4.1.2.13 | - | -
rxn01971: ATP:D-fructose-6-phosphate 2-phosphotransferase | ATP + D-fructose-6-phosphate -> ADP + D-Fructose 2,6-bisphosphate | cytosol | 2.7.1.105 | - | -
rxn06201: Protein-N(pai)-phosphohistidine:sugar N(pai)-phosphotransferase | H+ + D-Mannose + Protein N-pros-phosphohistidine -> D-mannose-6-phosphate + Protein histidine | cytosol | 2.7.1.69 | - | -